Leuconostoc mesenteroides subsp. suionicum strain LT-38 (Tjmoutinho/Lactobacillus): superpathway of chorismate metabolism
Organism: Leuconostoc suionicum
3 reactions and 2 genes.
The model file names no subsystems; reactions are grouped by the subsystem or pathway that their identifiers have in BiGG, VMH, KEGG or MetaCyc, so a group may be only a fragment of its pathway.

- H2O + GTP => Formate + H+ + 7,8-Dihydroneopterin 3'-triphosphate in the cytosol. GTP 7,8-8,9-dihydrolase (EC 3.5.4.16), encoded by 1511761_._4_._peg_._1987 or 1511761_._4_._peg_._898.
- 1-4-Dihydroxy-2-naphthoate + Farnesylfarnesylgeraniol => CO2 + PPi + 2-Demethylmenaquinol 8 in the cytosol. 1,4-dihydroxy-2-naphthoate octaprenyltransferase (EC 2.5.1.74), no gene assigned.
- S-Adenosyl-L-methionine + 2-Demethylmenaquinol 8 => S-Adenosyl-homocysteine + H+ + Menaquinol 8 in the cytosol. S-adenosylmethione:2-demthylmenaquinole methyltransferase (menaquinone 8) (EC 2.1.1.163), no gene assigned.

Genes: 1511761_._4_._peg_._1987, 1511761_._4_._peg_._898